Gluconeogenesis in Oryzomonas japonica

Class: Carbohydrate biosynthesis. Proteins placed by automatic annotation (unreviewed entries).

Member: phosphoenolpyruvate carboxykinase (GTP) (EC 4.1.1.32). Genes: pckG (F6V25_00755, A0A7J4ZUZ1)
  oxaloacetate + GTP = phosphoenolpyruvate + GDP + CO2 [RHEA:10388]
Member: glucose-6-phosphate isomerase (EC 5.3.1.9). Genes: pgi (F6V25_05690, A0A7J4ZU98)
  alpha-D-glucose 6-phosphate = beta-D-fructose 6-phosphate [RHEA:11816]
Member: triose-phosphate isomerase (EC 5.3.1.1). Genes: tpiA (F6V25_16635, A0A7J4ZLR4)
  D-glyceraldehyde 3-phosphate = dihydroxyacetone phosphate [RHEA:18585]
Member: phosphoenolpyruvate carboxykinase (ATP) (EC 4.1.1.49). Genes: pckA (F6V25_00760, A0A7J4ZUI1)
  oxaloacetate + ATP = phosphoenolpyruvate + ADP + CO2 [RHEA:18617]
